# Solute transport > primary active transport > V-type ATPase complex > peripheral V1 subcomplex > subunit C

Organism: Populus trichocarpa
Source: MapMan bin assignment (PLAZA 5.0)

Genes assigned to this bin (2):
- LOC18095249 (V-type proton ATPase subunit C)
- LOC18107118 (V-type proton ATPase subunit C)

Identifier: 24.1.1.2.3
Parent bin: Solute transport > primary active transport > V-type ATPase complex > peripheral V1 subcomplex
